# Integrated stress response (ISR) signaling pathway - Paracoccus aerodenitrificans
KEGG pathway paez04156
Organism: Paracoccus aerodenitrificans (Prokaryotes > Bacteria > Alphaproteobacteria > Paracoccus)
The steps and any description are KEGG's general ones. This genome's genes are matched to them by orthology.
Class: Cellular Processes > Cell growth and death

Genes
PAE61_03115: tRNA-Met [K14230]
PAE61_10585: tRNA-Ile [K14230]
PAE61_14735: tRNA-Met [K14230]
PAE61_15170: tRNA-Met [K14230]
dnaK (PAE61_16835): molecular chaperone DnaK [K04043]
groL (PAE61_12145): chaperonin GroEL [K04077; EC 5.6.1.7]
PAE61_06005: gamma-glutamylcyclotransferase [K07232; EC 4.3.2.7]
PAE61_09795: gamma-glutamylcyclotransferase [K07232; EC 4.3.2.7]
